One subsystem of Path2Models BMID000000141823, a genome-scale metabolic model of Uncinocarpus reesii (strain UAMH 1704): 17 reactions and 15 genes.
The model assigns no subsystems; reactions are grouped by the KEGG pathway of their KEGG reaction, so a group may be only a fragment of its pathway. Arrows are two-way because the pipeline did not curate directions.

- glycerone phosphate <-> D-glyceraldehyde 3-phosphate in the intracellular. D-glyceraldehyde-3-phosphate aldose-ketose-isomerase (EC 5.3.1.1), encoded by UREG_02232 or UREG_04952.
- H(+) + H2O + D-glucopyranuronate <-> myo-inositol + dioxygen in the intracellular. myo-Inositol:oxygen oxidoreductase (EC 1.13.99.1), encoded by UREG_01615 or UREG_04272.
- H2O + 1D-myo-inositol 4-phosphate(2-) <-> myo-inositol + phosphate in the intracellular. 1D-myo-Inositol 4-phosphate phosphohydrolase (EC 3.1.3.25), encoded by UREG_02561.
- H2O + 1D-myo-inositol 3-phosphate(2-) <-> myo-inositol + phosphate in the intracellular. 1D-myo-Inositol 3-phosphate phosphohydrolase (EC 3.1.3.25), encoded by UREG_02561.
- H2O + 1D-myo-inositol 1-phosphate(2-) <-> myo-inositol + phosphate in the intracellular. 1D-myo-Inositol 1-phosphate phosphohydrolase (EC 3.1.3.25), encoded by UREG_02561.
- H(+) + CMP + a 1-phosphatidyl-1D-myo-inositol <-> myo-inositol + a CDP-diacylglycerol in the intracellular. CDP-diacylglycerol:myo-inositol 3-phosphatidyltransferase (EC 2.7.8.11), encoded by UREG_02853.
- beta-D-glucose 6-phosphate(2-) <-> 1D-myo-inositol 3-phosphate(2-) in the intracellular. 1D-myo-inositol-3-phosphate lyase (isomerizing) (EC 5.5.1.4), encoded by UREG_00290.
- H(+) + 1-phosphatidyl-1D-myo-inositol 3,4-bisphosphate + ADP <-> 1-phosphatidyl-1D-myo-inositol 4-phosphate + ATP in the intracellular. ATP:1-phosphatidyl-1D-myo-inositol-4-phosphate 5-phosphotransferase (EC 2.7.1.154, 2.7.1.68), encoded by UREG_00542.
- H(+) + 1-phosphatidyl-1D-myo-inositol 4-phosphate + ADP <-> ATP + a 1-phosphatidyl-1D-myo-inositol in the intracellular. ATP:1-Phosphatidyl-1D-myo-inositol 4-phosphotransferase (EC 2.7.1.67), encoded by UREG_07802.
- H2O + a 1-phosphatidyl-1D-myo-inositol <-> 1,2-diacyl-sn-glycerol + 1D-myo-inositol 1-phosphate(2-) in the intracellular. 1-Phosphatidyl-D-myo-inositol inositolphosphohydrolase (EC 3.1.4.3, 4.6.1.13), encoded by UREG_00545 or UREG_05354.
- H2O + 1-phosphatidyl-1D-myo-inositol 3,4-bisphosphate <-> H(+) + 1D-myo-inositol 1,4,5-trisphosphate + 1,2-diacyl-sn-glycerol in the intracellular. 1-Phosphatidyl-1D-myo-inositol-4,5-bisphosphate inositoltrisphosphohydrolase (EC 3.1.4.11), encoded by UREG_03646.
- H(+) + 1-phosphatidyl-1D-myo-inositol 5-phosphate(3-) + ADP <-> ATP + a 1-phosphatidyl-1D-myo-inositol in the intracellular. ATP:1-phosphatidyl-1D-myo-inositol 3-phosphotransferase (EC 2.7.1.137), encoded by UREG_03695.
- H2O + 1-phosphatidyl-1D-myo-inositol 5-phosphate(3-) <-> a 1-phosphatidyl-1D-myo-inositol + phosphate in the intracellular. 1-Phosphatidyl-1D-myo-inositol 3-phosphate 3-phosphohydrolase (EC 3.1.3.-, 3.1.3.64), encoded by UREG_03695.
- H2O + 1-phosphatidyl-1D-myo-inositol 3,4-bisphosphate <-> 1-phosphatidyl-1D-myo-inositol 4-phosphate + phosphate in the intracellular. Phosphatidyl-myo-inositol-4,5-bisphosphate 4-phosphohydrolase (EC 3.1.3.36, 3.1.3.64), encoded by UREG_00542.
- H(+) + ADP + 1-phosphatidyl-1D-myo-inositol 3,5-bisphosphate <-> ATP + 1-phosphatidyl-1D-myo-inositol 5-phosphate(3-) in the intracellular. ATP:1-phosphatidyl-1D-myo-inositol-3-phosphate 5-phosphotransferase (EC 2.7.1.150), encoded by UREG_02320.
- CoA + 3-oxopropanoate + NAD(+) <-> NADH(2-) + CO(2) + acetyl-CoA(4-) in the intracellular. 3-Oxopropanoate:NAD+ oxidoreductase (decarboxylating, CoA-acetylating) (EC 1.2.1.-, 1.2.1.18, 1.2.1.27), encoded by UREG_00620.
- CO(2) + acetyl-CoA(4-) + NADPH <-> CoA + 3-oxopropanoate + NADP(+) in the intracellular. 3-Oxopropanoate:NADP+ oxidoreductase (decarboxylating, CoA-acetylating) (EC 1.2.1.-, 1.2.1.18), encoded by UREG_00620.

Genes: UREG_02232, UREG_04952, UREG_01615, UREG_04272, UREG_00620, UREG_00290, UREG_02561, UREG_07802, UREG_00545, UREG_05354, UREG_00542, UREG_03695, UREG_03646, UREG_02320, UREG_02853

Subsystem: Inositol phosphate metabolism